Phytohormone action > strigolactone > biosynthesis > oxidoreductase (LBO)
Oryza sativa Japonica Group, MapMan bin assignment (MapMan store resource 541)

Identifier: 11.9.1.5
Parent bin: Phytohormone action > strigolactone > biosynthesis

Genes assigned to this bin (1):
- LOC4326792 (protein LATERAL BRANCHING OXIDOREDUCTASE 1)
